A KEGG organism pathway
Organism: Corynebacterium freneyi (Prokaryotes > Bacteria > Actinomycetota > Corynebacterium)
Genes are placed on KEGG's reference pathway by orthology. The organism may not use every step.

## Reaction sequence 1 (genes listed for only part of it)
Step 1: Tetrahydrofolate <=> 5,10-Methylenetetrahydrofolate. 5,10-Methylenetetrahydrofolate + Glycine + H2O <=> Tetrahydrofolate + L-Serine (R00945, EC 2.1.2.1). Catalysed by glycine hydroxymethyltransferase: I6L56_05280.
Step 2: 5,10-Methylenetetrahydrofolate <=> 5,10-Methenyltetrahydrofolate. 5,10-Methylenetetrahydrofolate + NADP+ <=> 5,10-Methenyltetrahydrofolate + NADPH (R01220, EC 1.5.1.5). Catalysed by methylenetetrahydrofolate dehydrogenase (NADP+) / methenyltetrahydrofolate cyclohydrolase: I6L56_10560.
Step 3: 5,10-Methenyltetrahydrofolate <=> 10-Formyltetrahydrofolate. 5,10-Methenyltetrahydrofolate + H2O <=> 10-Formyltetrahydrofolate + H+ (R01655, EC 3.5.4.9). Catalysed by methylenetetrahydrofolate dehydrogenase (NADP+) / methenyltetrahydrofolate cyclohydrolase: I6L56_10560.
Step 4: 10-Formyltetrahydrofolate <=> Tetrahydrofolate. Reaction R00943. No gene is listed for this step.

## Reaction sequence 2 (genes listed for only part of it)
Step 1: L-Methionine => S-Adenosyl-L-methionine. Orthophosphate + Diphosphate + S-Adenosyl-L-methionine <=> ATP + L-Methionine + H2O (R00177, EC 2.5.1.6). Catalysed by S-adenosylmethionine synthetase: metK (I6L56_02430).
Step 2: S-Adenosyl-L-methionine => S-Adenosyl-L-homocysteine. S-Adenosyl-L-methionine + DNA cytosine <=> S-Adenosyl-L-homocysteine + 5-Methylcytosine in DNA (R04858, EC 2.1.1.37). Catalysed by DNA (cytosine-5)-methyltransferase 1: I6L56_00320.
Step 3: S-Adenosyl-L-homocysteine => L-Homocysteine. S-Adenosyl-L-homocysteine + H2O <=> Adenosine + L-Homocysteine (R00192, EC 3.13.2.1). Catalysed by adenosylhomocysteinase: ahcY (I6L56_11000).
Step 4: L-Serine + L-Homocysteine => L-Cystathionine. Reaction R01290. No gene is listed for this step.

## Further reactions
5-Methyltetrahydrofolate <=> Tetrahydrofolate. 5-Methyltetrahydrofolate + L-Homocysteine <=> Tetrahydrofolate + L-Methionine (R00946, EC 2.1.1.13). Catalysed by 5-methyltetrahydrofolate--homocysteine methyltransferase: metH (I6L56_02800).
Tetrahydrofolate <=> 5,10-Methylenetetrahydrofolate. [Protein]-S8-aminomethyldihydrolipoyllysine + Tetrahydrofolate <=> Dihydrolipoylprotein + 5,10-Methylenetetrahydrofolate + Ammonia (R04125, EC 2.1.2.10). Catalysed by glycine cleavage system T protein (aminomethyltransferase): gcvT (I6L56_06295).
5,10-Methylenetetrahydrofolate <=> Dihydrofolate. dUMP + 5,10-Methylenetetrahydrofolate <=> Dihydrofolate + dTMP (R02101, EC 2.1.1.45). Catalysed by thymidylate synthase: I6L56_10700.
Dihydrofolate <=> Tetrahydrofolate. Tetrahydrofolate + NAD+ <=> Dihydrofolate + NADH + H+ (R00936, EC 1.5.1.3). Catalysed by dihydrofolate reductase: I6L56_10695.
Dihydrofolate <=> Tetrahydrofolate. Tetrahydrofolate + NADP+ <=> Dihydrofolate + NADPH + H+ (R00939, EC 1.5.1.3). Catalysed by dihydrofolate reductase: I6L56_10695.
5,10-Methylenetetrahydrofolate <=> Tetrahydrofolate. 5,10-Methylenetetrahydrofolate + dUMP + NADPH + H+ <=> Tetrahydrofolate + dTMP + NADP+ (R06613, EC 2.1.1.148). Catalysed by thymidylate synthase (FAD): thyX (I6L56_01660).
5,10-Methylenetetrahydrofolate => 5-Methyltetrahydrofolate. 5-Methyltetrahydrofolate + NAD+ <=> 5,10-Methylenetetrahydrofolate + NADH + H+ (R07168, EC 1.5.1.54). Catalysed by methylenetetrahydrofolate reductase (NADH): metF (I6L56_04060).
5,10-Methenyltetrahydrofolate => Folinic acid. Folinic acid <=> 5,10-Methenyltetrahydrofolate + H2O (R02300, EC 2.1.2.10). Catalysed by glycine cleavage system T protein (aminomethyltransferase): gcvT.
5,10-Methenyltetrahydrofolate => Tetrahydrofolate. 5'-Phosphoribosylglycinamide + 5,10-Methenyltetrahydrofolate + H2O <=> 5'-Phosphoribosyl-N-formylglycinamide + Tetrahydrofolate (R04326, EC 2.1.2.2). Catalysed by phosphoribosylglycinamide formyltransferase 1: purN (I6L56_10770).
10-Formyltetrahydrofolate => Tetrahydrofolate. 10-Formyltetrahydrofolate + H2O <=> Formate + Tetrahydrofolate (R00944, EC 3.5.1.10). Catalysed by formyltetrahydrofolate deformylase: purU (I6L56_09615).
10-Formyltetrahydrofolate <=> Tetrahydrofolate. 10-Formyltetrahydrofolate + 5'-Phosphoribosylglycinamide <=> Tetrahydrofolate + 5'-Phosphoribosyl-N-formylglycinamide (R04325, EC 2.1.2.2). Catalysed by phosphoribosylglycinamide formyltransferase 1: purN.
10-Formyltetrahydrofolate <=> Tetrahydrofolate. 10-Formyltetrahydrofolate + 1-(5'-Phosphoribosyl)-5-amino-4-imidazolecarboxamide <=> Tetrahydrofolate + 1-(5'-Phosphoribosyl)-5-formamido-4-imidazolecarboxamide (R04560, EC 2.1.2.3). Catalysed by phosphoribosylaminoimidazolecarboxamide formyltransferase / IMP cyclohydrolase: purH (I6L56_10775).
Folate => Tetrahydrofolate. Tetrahydrofolate + 2 NAD+ <=> Folate + 2 NADH + 2 H+ (R00937, EC 1.5.1.3). Catalysed by dihydrofolate reductase: I6L56_10695.
Folate => Tetrahydrofolate. Tetrahydrofolate + 2 NADP+ <=> Folate + 2 NADPH + 2 H+ (R00940, EC 1.5.1.3). Catalysed by dihydrofolate reductase: I6L56_10695.
Folate <=> Dihydrofolate. Dihydrofolate + NAD+ <=> Folate + NADH + H+ (R02235, EC 1.5.1.3). Catalysed by dihydrofolate reductase: I6L56_10695.
Folate <=> Dihydrofolate. Dihydrofolate + NADP+ <=> Folate + NADPH + H+ (R02236, EC 1.5.1.3). Catalysed by dihydrofolate reductase: I6L56_10695.

## Other genes on the map
lpdA (I6L56_09550): dihydrolipoyl dehydrogenase [K00382; EC 1.8.1.4]

This pathway is One carbon pool by folate - Corynebacterium freneyi.
KEGG pathway cfy00670
Class: Metabolism > Metabolism of cofactors and vitamins

## Modules complete in this genome
Tetrahydrofolate biosynthesis, GTP => THF (M00126)
